L-valine degradation in Caldovatus sediminis

Class: Amino-acid degradation. Proteins placed by automatic annotation (unreviewed entries).

Member: 3-hydroxyisobutyrate dehydrogenase (EC 1.1.1.31). Genes: GCM10010964_03130 (A0A8J2Z8L8)
  3-hydroxy-2-methylpropanoate + NAD(+) = 2-methyl-3-oxopropanoate + NADH + H(+) [RHEA:17681]
